Glutamine biosynthesis in Kingella kingae NCTC10529

Genome GCF_900475905.1 (Betaproteobacteria); 6 of 6 orthologous groups present.

- GdhA, Glutamate dehydrogenase (COG0334; EC 1.4.1.2;EC 1.4.1.4): DQN52_RS00425 (WP_003787270.1, 445 aa)
- GlnA, Glutamine synthetase (COG0174; EC 6.3.1.2): DQN52_RS06210 (WP_003785915.1, 472 aa)
- GltB1, Glutamate synthase domain 1 (COG0067; EC 1.4.1.13): DQN52_RS06200 (WP_003785913.1, 1488 aa)
- GltB2, Glutamate synthase domain 2 (COG0069; EC 1.4.1.13): DQN52_RS06200 (WP_003785913.1, 1488 aa)
- GltB3, Glutamate synthase domain 3 (COG0070; EC 1.4.1.13): DQN52_RS06200 (WP_003785913.1, 1488 aa)
- GltD, NADPH-dependent glutamate synthase small chain (COG0493; EC 1.4.1.13): DQN52_RS06205 (WP_003785914.1, 474 aa)
